Organism: Thiohalocapsa marina. Proteins placed by automatic annotation (unreviewed entries).

Sub-pathway: N(2)-acetyl-L-ornithine from L-glutamate
Step 1 of 4: amino-acid N-acetyltransferase (EC 2.3.1.1). Genes: argA (F2Q65_00375, A0A5M8FVB7)
  L-glutamate + acetyl-CoA = N-acetyl-L-glutamate + CoA + H(+) [RHEA:24292]
Step 1 of 4: amino-acid N-acetyltransferase (EC 2.3.1.1); glutamate N-acetyltransferase (EC 2.3.1.35). Genes: argJ (F2Q65_04345, A0A5M8FSF7)
  L-glutamate + acetyl-CoA = N-acetyl-L-glutamate + CoA + H(+) [RHEA:24292]
  N(2)-acetyl-L-ornithine + L-glutamate = N-acetyl-L-glutamate + L-ornithine [RHEA:15349]
Step 2 of 4: acetylglutamate kinase (EC 2.7.2.8). Genes: argB (F2Q65_09440, A0A5M8FSM0)
  N-acetyl-L-glutamate + ATP = N-acetyl-L-glutamyl 5-phosphate + ADP [RHEA:14629]
Step 3 of 4: N-acetyl-gamma-glutamyl-phosphate reductase (EC 1.2.1.38). Genes: argC (F2Q65_09860, A0A5M8FJW2)
  N-acetyl-L-glutamate 5-semialdehyde + phosphate + NADP(+) = N-acetyl-L-glutamyl 5-phosphate + NADPH + H(+) [RHEA:21588]
Step 4 of 4: acetylornithine transaminase (EC 2.6.1.11). Genes: argD (F2Q65_04255, A0A5M8FP67)
  N(2)-acetyl-L-ornithine + 2-oxoglutarate = N-acetyl-L-glutamate 5-semialdehyde + L-glutamate [RHEA:18049]

Sub-pathway: carbamoyl phosphate from bicarbonate
Step 1 of 1: carbamoyl-phosphate synthase (glutamine-hydrolyzing) (EC 6.3.5.5). Genes: carA (F2Q65_08130, A0A5M8FL62)
  hydrogencarbonate + L-glutamine + 2 ATP + H2O = carbamoyl phosphate + L-glutamate + 2 ADP + phosphate + 2 H(+) [RHEA:18633]
  L-glutamine + H2O = L-glutamate + NH4(+) [RHEA:15889]
Step 1 of 1: carbamoyl-phosphate synthase (glutamine-hydrolyzing) (EC 6.3.5.5); carbamoyl-phosphate synthase (ammonia) (EC 6.3.4.16). Genes: carB (F2Q65_08125, A0A5M8FSR0)
  hydrogencarbonate + L-glutamine + 2 ATP + H2O = carbamoyl phosphate + L-glutamate + 2 ADP + phosphate + 2 H(+) [RHEA:18633]
  hydrogencarbonate + NH4(+) + 2 ATP = carbamoyl phosphate + 2 ADP + phosphate + 2 H(+) [RHEA:18029]

Sub-pathway: L-arginine from L-ornithine and carbamoyl phosphate
Step 2 of 3: argininosuccinate synthase (EC 6.3.4.5). Genes: argG (F2Q65_17740, A0A5M8FJC4)
  L-citrulline + L-aspartate + ATP = 2-(N(omega)-L-arginino)succinate + AMP + diphosphate + H(+) [RHEA:10932]
Step 3 of 3: argininosuccinate lyase (EC 4.3.2.1). Genes: argH (F2Q65_09235, A0A5M8FLA1)
  2-(N(omega)-L-arginino)succinate = fumarate + L-arginine [RHEA:24020]

Pathway: L-arginine biosynthesis (amino-acid biosynthesis) in Thiohalocapsa marina.
